Organism: Actinacidiphila reveromycinica. Proteins placed by automatic annotation (unreviewed entries).

Sub-pathway: N(2)-acetyl-L-ornithine from L-glutamate
Step 1 of 4: amino-acid N-acetyltransferase (EC 2.3.1.1); glutamate N-acetyltransferase (EC 2.3.1.35). Genes: argJ (RVR_1212, A0A7U3VM02)
  L-glutamate + acetyl-CoA = N-acetyl-L-glutamate + CoA + H(+) [RHEA:24292]
  N(2)-acetyl-L-ornithine + L-glutamate = N-acetyl-L-glutamate + L-ornithine [RHEA:15349]
Step 2 of 4: acetylglutamate kinase (EC 2.7.2.8). Genes: argB (RVR_9637, A0A7U3V024), argB (RVR_1211, A0A7U3VM05)
  N-acetyl-L-glutamate + ATP = N-acetyl-L-glutamyl 5-phosphate + ADP [RHEA:14629]
Step 3 of 4: N-acetyl-gamma-glutamyl-phosphate reductase (EC 1.2.1.38). Genes: argC (RVR_1213, A0A7U3UP16)
  N-acetyl-L-glutamate 5-semialdehyde + phosphate + NADP(+) = N-acetyl-L-glutamyl 5-phosphate + NADPH + H(+) [RHEA:21588]
Step 4 of 4: acetylornithine transaminase (EC 2.6.1.11). Genes: argD (RVR_1210, A0A7U3UP29)
  N(2)-acetyl-L-ornithine + 2-oxoglutarate = N-acetyl-L-glutamate 5-semialdehyde + L-glutamate [RHEA:18049]

Sub-pathway: carbamoyl phosphate from bicarbonate
Step 1 of 1: carbamoyl-phosphate synthase (glutamine-hydrolyzing) (EC 6.3.5.5). Genes: carA (RVR_1087, A0A7U3VLX6)
  hydrogencarbonate + L-glutamine + 2 ATP + H2O = carbamoyl phosphate + L-glutamate + 2 ADP + phosphate + 2 H(+) [RHEA:18633]
  L-glutamine + H2O = L-glutamate + NH4(+) [RHEA:15889]
Step 1 of 1: carbamoyl-phosphate synthase (glutamine-hydrolyzing) (EC 6.3.5.5); carbamoyl-phosphate synthase (ammonia) (EC 6.3.4.16). Genes: carB (RVR_1084, A0A7U3VLX8)
  hydrogencarbonate + L-glutamine + 2 ATP + H2O = carbamoyl phosphate + L-glutamate + 2 ADP + phosphate + 2 H(+) [RHEA:18633]
  hydrogencarbonate + NH4(+) + 2 ATP = carbamoyl phosphate + 2 ADP + phosphate + 2 H(+) [RHEA:18029]

Sub-pathway: L-arginine from L-ornithine and carbamoyl phosphate
Step 2 of 3: argininosuccinate synthase (EC 6.3.4.5). Genes: argG (RVR_5559, A0A7U3UUR3)
  L-citrulline + L-aspartate + ATP = 2-(N(omega)-L-arginino)succinate + AMP + diphosphate + H(+) [RHEA:10932]
Step 3 of 3: argininosuccinate lyase (EC 4.3.2.1). Genes: argH (RVR_1207, A0A7U3UP26)
  2-(N(omega)-L-arginino)succinate = fumarate + L-arginine [RHEA:24020]

Not placed at a step:
Other members. Genes: argR (RVR_1208, A0A7U3UNZ0)

Pathway: L-arginine biosynthesis (amino-acid biosynthesis) in Actinacidiphila reveromycinica.
